Pathway: Arginine biosynthesis - Pediococcus acidilactici
KEGG pathway paci00220
Organism: Pediococcus acidilactici (Prokaryotes > Bacteria > Bacilli > Pediococcus)
Projected from a reference pathway through KEGG orthologs, so not all of it need apply to this organism.
Class: Metabolism > Amino acid metabolism

[Ornithine-ammonia cycle (module M00978, partly present)]
1) Ammonia => L-Glutamine. ATP + L-Glutamate + Ammonia <=> ADP + Orthophosphate + L-Glutamine (R00253, EC 6.3.1.2). Catalysed by glutamine synthetase: A4V11_00940.
2) L-Glutamine => Carbamoyl phosphate. 2 ATP + L-Glutamine + HCO3- + H2O <=> 2 ADP + Orthophosphate + L-Glutamate + Carbamoyl phosphate (R00575, EC 6.3.5.5). Catalysed by carbamoyl-phosphate synthase large subunit: A4V11_08360, A4V11_01645; carbamoyl-phosphate synthase small subunit: A4V11_08355, A4V11_01640.
3) Carbamoyl phosphate => L-Citrulline. Carbamoyl phosphate + L-Ornithine <=> Orthophosphate + L-Citrulline (R01398, EC 2.1.3.3). Catalysed by ornithine carbamoyltransferase: A4V11_07020.
4) L-Citrulline => N-(L-Arginino)succinate. Reaction R01954. No gene is listed for this step.
5) N-(L-Arginino)succinate => L-Arginine. Reaction R01086. No gene is listed for this step.
6) L-Arginine => CO2 + Ammonia. Reaction R13308. No gene is listed for this step.

[Further reactions]
* Ammonia <=> Carbamoyl phosphate. ATP + Ammonia + HCO3- <=> ADP + Carbamoyl phosphate + H2O (R00150, EC 2.7.2.2). Catalysed by carbamate kinase: A4V11_07025.
* L-Arginine <=> L-Citrulline. L-Arginine + H2O <=> L-Citrulline + Ammonia (R00552, EC 3.5.3.6). Catalysed by arginine deiminase: A4V11_07030.
* L-Glutamine => Ammonia. L-Glutamine + H2O <=> L-Glutamate + Ammonia (R00256, EC 3.5.1.2, 6.3.5.5). Catalysed by carbamoyl-phosphate synthase large subunit: A4V11_08360, A4V11_01645; carbamoyl-phosphate synthase small subunit: A4V11_08355, A4V11_01640; phosphoribosylformylglycinamidine synthase subunit PurQ / glutaminase: A4V11_01975.
